Glycolysis / Gluconeogenesis - Microvirga lotononidis
KEGG pathway mld00010
Organism: Microvirga lotononidis (Prokaryotes > Bacteria > Alphaproteobacteria > Microvirga)
Projected from a reference pathway through KEGG orthologs, so not all of it need apply to this organism.
Class: Metabolism > Carbohydrate metabolism

Glycolysis is the process of converting glucose into pyruvate and generating small amounts of ATP (energy) and NADH (reducing power). It is a central pathway that produces important precursor metabolites: six-carbon compounds of glucose-6P and fructose-6P and three-carbon compounds of glycerone-P, glyceraldehyde-3P, glycerate-3P, phosphoenolpyruvate, and pyruvate. Acetyl-CoA, another important precursor metabolite, is produced by oxidative decarboxylation of pyruvate. When the enzyme genes of this pathway are examined in completely sequenced genomes, the reaction steps of three-carbon compounds from glycerone-P to pyruvate form a conserved core module, which is found in almost all organisms and which sometimes contains operon structures in bacterial genomes. Gluconeogenesis is a synthesis pathway of glucose from noncarbohydrate precursors. It is essentially a reversal of glycolysis with minor variations of alternative paths.

Gluconeogenesis, oxaloacetate => fructose-6P (module M00003, complete in this genome)
(1) Oxaloacetate => Phosphoenolpyruvate. ATP + Oxaloacetate <=> ADP + Phosphoenolpyruvate + CO2 (R00341, EC 4.1.1.49). Catalysed by phosphoenolpyruvate carboxykinase (ATP): U0023_07410.
(2) Phosphoenolpyruvate <=> 2-Phospho-D-glycerate. 2-Phospho-D-glycerate <=> Phosphoenolpyruvate + H2O (R00658, EC 4.2.1.11). Catalysed by enolase 1/2/3: eno (U0023_20415).
(3) 2-Phospho-D-glycerate <=> 3-Phospho-D-glycerate (R01518, EC 5.4.2.11). Catalysed by 2,3-bisphosphoglycerate-dependent phosphoglycerate mutase: U0023_04025.
(4) 3-Phospho-D-glycerate <=> 3-Phospho-D-glyceroyl phosphate. ATP + 3-Phospho-D-glycerate <=> ADP + 3-Phospho-D-glyceroyl phosphate (R01512, EC 2.7.2.3). Catalysed by phosphoglycerate kinase: U0023_05055.
(5) 3-Phospho-D-glyceroyl phosphate <=> D-Glyceraldehyde 3-phosphate. D-Glyceraldehyde 3-phosphate + Orthophosphate + NAD+ <=> 3-Phospho-D-glyceroyl phosphate + NADH + H+ (R01061, EC 1.2.1.12). Catalysed by glyceraldehyde 3-phosphate dehydrogenase (phosphorylating): gap (U0023_05050).
(6) D-Glyceraldehyde 3-phosphate <=> Glycerone phosphate (R01015, EC 5.3.1.1). Catalysed by triosephosphate isomerase (TIM): tpiA (U0023_20465).
(7) Glycerone phosphate + D-Glyceraldehyde 3-phosphate <=> D-Fructose 1,6-bisphosphate. D-Fructose 1,6-bisphosphate <=> Glycerone phosphate + D-Glyceraldehyde 3-phosphate (R01068, EC 4.1.2.13). Catalysed by fructose-bisphosphate aldolase, class II: fba (U0023_05060).
(8) D-Fructose 1,6-bisphosphate => D-Fructose 6-phosphate. D-Fructose 1,6-bisphosphate + H2O <=> D-Fructose 6-phosphate + Orthophosphate (R00762, EC 3.1.3.11). Catalysed by fructose-1,6-bisphosphatase II / sedoheptulose-1,7-bisphosphatase: glpX (U0023_19255).

Pyruvate oxidation, pyruvate => acetyl-CoA (module M00307, complete in this genome)
(1) Pyruvate + Thiamin diphosphate => 2-(alpha-Hydroxyethyl)thiamine diphosphate. Pyruvate + Thiamin diphosphate <=> 2-(alpha-Hydroxyethyl)thiamine diphosphate + CO2 (R00014, EC 1.2.4.1). Catalysed by pyruvate dehydrogenase E1 component subunit alpha: pdhA (U0023_20405); pyruvate dehydrogenase E1 component subunit beta: U0023_20400; pyruvate dehydrogenase E1 component: U0023_09085.
(2) 2-(alpha-Hydroxyethyl)thiamine diphosphate + Enzyme N6-(lipoyl)lysine <=> [Dihydrolipoyllysine-residue acetyltransferase] S-acetyldihydrolipoyllysine + Thiamin diphosphate (R03270, EC 1.2.4.1). Catalysed by pyruvate dehydrogenase E1 component subunit alpha: pdhA; pyruvate dehydrogenase E1 component subunit beta: U0023_20400; pyruvate dehydrogenase E1 component: U0023_09085.
(3) [Dihydrolipoyllysine-residue acetyltransferase] S-acetyldihydrolipoyllysine <=> Acetyl-CoA + Enzyme N6-(dihydrolipoyl)lysine. Acetyl-CoA + Enzyme N6-(dihydrolipoyl)lysine <=> CoA + [Dihydrolipoyllysine-residue acetyltransferase] S-acetyldihydrolipoyllysine (R02569, EC 2.3.1.12). Catalysed by pyruvate dehydrogenase E2 component (dihydrolipoyllysine-residue acetyltransferase): U0023_20390.
Alternative to steps 1-3: Pyruvate => Acetyl-CoA. Pyruvate + CoA + NAD+ <=> Acetyl-CoA + CO2 + NADH + H+ (R00209, EC 1.2.1.104). Catalysed by pyruvate dehydrogenase E1 component subunit alpha: pdhA; pyruvate dehydrogenase E1 component subunit beta: U0023_20400; pyruvate dehydrogenase E1 component: U0023_09085; dihydrolipoyl dehydrogenase: lpdA (U0023_20385), lpdA (U0023_09730), lpdA (U0023_11660); pyruvate dehydrogenase E2 component (dihydrolipoyllysine-residue acetyltransferase): U0023_20390.
(4) Enzyme N6-(dihydrolipoyl)lysine <=> Enzyme N6-(lipoyl)lysine. Enzyme N6-(dihydrolipoyl)lysine + NAD+ <=> Enzyme N6-(lipoyl)lysine + NADH + H+ (R07618, EC 1.8.1.4). Catalysed by dihydrolipoyl dehydrogenase: lpdA.

Glycolysis (Embden-Meyerhof pathway), glucose => pyruvate (module M00001, partly present)
(1) alpha-D-Glucose => alpha-D-Glucose 6-phosphate. ATP + alpha-D-Glucose <=> ADP + alpha-D-Glucose 6-phosphate (R01786, EC 2.7.1.2). Catalysed by glucokinase: U0023_10585; glucokinase: U0023_25350.
(2) alpha-D-Glucose 6-phosphate <=> D-Fructose 6-phosphate (R13199, EC 5.3.1.9). Catalysed by glucose-6-phosphate isomerase: pgi (U0023_25390), U0023_13905.
(3) D-Fructose 6-phosphate => D-Fructose 1,6-bisphosphate. Reaction R00756 or R05805. No gene is listed for this step.
(4) D-Fructose 1,6-bisphosphate <=> Glycerone phosphate + D-Glyceraldehyde 3-phosphate. Reaction R01068 (fba), as in step 7 of module M00003.
(5) Glycerone phosphate <=> D-Glyceraldehyde 3-phosphate. Reaction R01015 (tpiA), as in step 6 of module M00003.
(6) D-Glyceraldehyde 3-phosphate <=> 3-Phospho-D-glyceroyl phosphate. Reaction R01061 (gap), as in step 5 of module M00003.
(7) 3-Phospho-D-glyceroyl phosphate <=> 3-Phospho-D-glycerate. Reaction R01512 (U0023_05055), as in step 4 of module M00003.
(8) 3-Phospho-D-glycerate <=> 2-Phospho-D-glycerate. Reaction R01518 (U0023_04025), as in step 3 of module M00003.
(9) 2-Phospho-D-glycerate <=> Phosphoenolpyruvate. Reaction R00658 (eno), as in step 2 of module M00003.
(10) Phosphoenolpyruvate => Pyruvate. ATP + Pyruvate <=> ADP + Phosphoenolpyruvate (R00200, EC 2.7.1.40). Catalysed by pyruvate kinase: pyk (U0023_05270).

Further reactions
alpha-D-Glucose <=> beta-D-Glucose (R01602, EC 5.1.3.3). Catalysed by aldose 1-epimerase: U0023_06450, U0023_07395.
beta-D-Glucose => beta-D-Glucose 6-phosphate. ATP + beta-D-Glucose <=> ADP + beta-D-Glucose 6-phosphate (R01600, EC 2.7.1.2). Catalysed by glucokinase: U0023_10585; glucokinase: U0023_25350.
alpha-D-Glucose 6-phosphate <=> beta-D-Glucose 6-phosphate (R02739, EC 5.3.1.9). Catalysed by glucose-6-phosphate isomerase: pgi, U0023_13905.
alpha-D-Glucose 6-phosphate <=> beta-D-Fructose 6-phosphate (R02740, EC 5.3.1.9). Catalysed by glucose-6-phosphate isomerase: pgi, U0023_13905.
Pyruvate <=> Phosphoenolpyruvate. ATP + Pyruvate + Orthophosphate <=> AMP + Phosphoenolpyruvate + Diphosphate (R00206, EC 2.7.9.1). Catalysed by pyruvate, orthophosphate dikinase: ppdK (U0023_14885).
Acetate => Acetyl-CoA. ATP + Acetate + CoA <=> AMP + Diphosphate + Acetyl-CoA (R00235, EC 6.2.1.1). Catalysed by acetyl-CoA synthetase: acs (U0023_01675), acs (U0023_09315).
Acetaldehyde <=> Acetate. Acetaldehyde + NAD+ + H2O <=> Acetate + NADH + H+ (R00710, EC 1.2.1.3). Catalysed by aldehyde dehydrogenase (NAD+): U0023_25070, U0023_27715, U0023_32215, U0023_17910.
Ethanol <=> Acetaldehyde. Ethanol + NADP+ <=> Acetaldehyde + NADPH + H+ (R00746, EC 1.1.1.2). Catalysed by alcohol dehydrogenase (NADP+): U0023_30190, U0023_10835.
Ethanol <=> Acetaldehyde. Ethanol + NAD+ <=> Acetaldehyde + NADH + H+ (R00754, EC 1.1.1.1). Catalysed by alcohol dehydrogenase: U0023_25850, U0023_02850; S-(hydroxymethyl)glutathione dehydrogenase / alcohol dehydrogenase: U0023_24375, U0023_26415, U0023_07170; alcohol dehydrogenase, propanol-preferring: U0023_02430.
D-Glucose 1-phosphate <=> alpha-D-Glucose 6-phosphate (R00959, EC 5.4.2.2). Catalysed by phosphoglucomutase: U0023_06245.

Compounds on the reference map, across all species
Pyruvate; Acetyl-CoA; D-Glucose; Acetate; Oxaloacetate; Thiamin diphosphate; Phosphoenolpyruvate; Acetaldehyde; D-Fructose 6-phosphate; D-Glucose 1-phosphate; Glycerone phosphate; D-Glyceraldehyde 3-phosphate; (S)-Lactate; 3-Phospho-D-glycerate; beta-D-Glucose; 3-Phospho-D-glyceroyl phosphate; alpha-D-Glucose; D-Fructose 1,6-bisphosphate; Ethanol; 2-Phospho-D-glycerate; alpha-D-Glucose 6-phosphate; 2,3-Bisphospho-D-glycerate; beta-D-Glucose 6-phosphate; Salicin; 2-(alpha-Hydroxyethyl)thiamine diphosphate; Arbutin; Arbutin 6-phosphate; Salicin 6-phosphate; Enzyme N6-(lipoyl)lysine; Enzyme N6-(dihydrolipoyl)lysine; [Dihydrolipoyllysine-residue acetyltransferase] S-acetyldihydrolipoyllysine

Modules complete in this genome
Glycolysis, core module involving three-carbon compounds (M00002)
Gluconeogenesis, oxaloacetate => fructose-6P (M00003)
Pyruvate oxidation, pyruvate => acetyl-CoA (M00307)

Related pathways
Citrate cycle (TCA cycle); Pentose phosphate pathway; Starch and sucrose metabolism; Pyruvate metabolism; Propanoate metabolism; Carbon fixation by Calvin cycle
